1-deoxy-D-xylulose 5-phosphate biosynthesis in Neptunomonas qingdaonensis

Class: Metabolic intermediate biosynthesis. Proteins placed by automatic annotation (unreviewed entries).

Sub-pathway: 1-deoxy-D-xylulose 5-phosphate from D-glyceraldehyde 3-phosphate and pyruvate
Step 1 of 1: 1-deoxy-D-xylulose-5-phosphate synthase (EC 2.2.1.7). Genes: dxs (SAMN05216175_101473, A0A1I2M926)
  D-glyceraldehyde 3-phosphate + pyruvate + H(+) = 1-deoxy-D-xylulose 5-phosphate + CO2 [RHEA:12605]
